Urea degradation in Pandoraea morbifera

Class: Nitrogen metabolism. Proteins placed by automatic annotation (unreviewed entries).

Sub-pathway: CO(2) and NH(3) from urea (urease route)
Step 1 of 1: urease (EC 3.5.1.5). Genes: ureB (PMO31116_01335, A0A5E4TCB9), ureA (PMO31116_01333, A0A5E4TFR5), ureC (PMO31116_01336, A0A5E4TH77)
  urea + 2 H2O + H(+) = hydrogencarbonate + 2 NH4(+) [RHEA:20557]
